Gut microbiome atlas model msp_0718: genome-scale metabolic model of unclassified Rhodospirillales (metagenomic species pangenome msp_0718)
An automatically built model of a metagenomic species pangenome from the Human Gut Microbiome Atlas. It has no gene rules.

The model has 1422 reactions, 1414 metabolites and 0 genes. Metabolites by compartment: cytosol 1275, boundary 138, extracellularC 1.
The model file names no subsystems; reactions are grouped by the subsystem or pathway that their identifiers have in BiGG, VMH, KEGG or MetaCyc, so a group may be only a fragment of its pathway.

Subsystems (reactions, genes):
- Reactions with no subsystem: 461, 0
- Transport: 149, 0
- Exchange and demand reactions: 130, 0
- Purine metabolism: 71, 0
- Fatty acid biosynthesis: 41, 0
- Pyrimidine metabolism: 37, 0
- Glycolysis / Gluconeogenesis: 20, 0
- Glycine, serine and threonine metabolism: 18, 0
- Metabolism of xenobiotics by cytochrome P450: 18, 0
- Cysteine and methionine metabolism: 17, 0
- Arginine and proline metabolism: 17, 0
- Aminoacyl-tRNA biosynthesis: 17, 0
- Nicotinate and nicotinamide metabolism: 15, 0
- Phenylalanine, tyrosine and tryptophan biosynthesis: 15, 0
- Terpenoid backbone biosynthesis: 15, 0
- Alanine, aspartate and glutamate metabolism: 14, 0
- Porphyrin and chlorophyll metabolism: 13, 0
- Pentose phosphate pathway: 13, 0
- Amino sugar and nucleotide sugar metabolism: 12, 0
- Lysine biosynthesis: 12, 0
- Starch and sucrose metabolism: 11, 0
- Pyruvate metabolism: 10, 0
- Glyoxylate and dicarboxylate metabolism: 10, 0
- Histidine metabolism: 10, 0
- Fructose and mannose metabolism: 10, 0
- Lipopolysaccharide biosynthesis: 10, 0
- Pentose and glucuronate interconversions: 9, 0
- Ubiquinone and other terpenoid-quinone biosynthesis: 9, 0
- Glycerophospholipid metabolism: 9, 0
- Glycerolipid metabolism: 9, 0
- Citrate cycle (TCA cycle): 8, 0
- Pantothenate and CoA biosynthesis: 7, 0
- Glutathione metabolism: 7, 0
- Thiamine metabolism: 7, 0
- Propanoate metabolism: 7, 0
- Butanoate metabolism: 7, 0
- Peptidoglycan biosynthesis: 7, 0
- Drug metabolism - other enzymes: 7, 0
- Vitamin B6 metabolism: 6, 0
- Streptomycin biosynthesis: 6, 0
- Folate biosynthesis: 6, 0
- One carbon pool by folate: 6, 0
- Riboflavin metabolism: 5, 0
- Phenylalanine metabolism: 5, 0
- Galactose metabolism: 5, 0
- Chloroalkane and chloroalkene degradation: 5, 0
- Steroid biosynthesis: 4, 0
- Nitrogen metabolism: 3, 0
- D-Glutamine and D-glutamate metabolism: 3, 0
- Lysine degradation: 3, 0
- Phosphonate and phosphinate metabolism: 3, 0
- Methane metabolism: 3, 0
- Inositol phosphate metabolism: 3, 0
- Valine, leucine and isoleucine biosynthesis: 3, 0
- Aminobenzoate degradation: 3, 0
- Carotenoid biosynthesis: 3, 0
- Tryptophan metabolism: 3, 0
- Tyrosine metabolism: 3, 0
- Polyketide sugar unit biosynthesis: 3, 0
- Benzoate degradation: 3, 0
- Nitrotoluene degradation: 3, 0
- Taurine and hypotaurine metabolism: 2, 0
- D-Alanine metabolism: 2, 0
- beta-Alanine metabolism: 2, 0
- Carbon fixation in photosynthetic organisms: 2, 0
- Biotin metabolism: 2, 0
- Cyanoamino acid metabolism: 2, 0
- Ascorbate and aldarate metabolism: 2, 0
- Sphingolipid metabolism: 2, 0
- Selenocompound metabolism: 2, 0
- Naphthalene degradation: 2, 0
- Arachidonic acid metabolism: 2, 0
- Lipoic acid metabolism: 2, 0
- Geraniol degradation: 2, 0
- (aminomethyl)phosphonate degradation: 1, 0
- pyruvate fermentation to acetate and lactate I: 1, 0
- superoxide radicals degradation: 1, 0
- Sulfur metabolism: 1, 0
- trehalose biosynthesis I: 1, 0
- Synthesis and degradation of ketone bodies: 1, 0
- superpathway of (Kdo)2-lipid A biosynthesis: 1, 0
- sedoheptulose bisphosphate bypass: 1, 0
- L-lysine biosynthesis I: 1, 0
- phenylmercury acetate degradation: 1, 0
- Tropane, piperidine and pyridine alkaloid biosynthesis: 1, 0
- superpathway of seleno-compound metabolism: 1, 0
- Valine, leucine and isoleucine degradation: 1, 0
- D-Arginine and D-ornithine metabolism: 1, 0
- enterobacterial common antigen biosynthesis: 1, 0
- lactose degradation II: 1, 0
- Phenylpropanoid biosynthesis: 1, 0
- Caprolactam degradation: 1, 0
- Chlorocyclohexane and chlorobenzene degradation: 1, 0
- Styrene degradation: 1, 0
- Butirosin and neomycin biosynthesis: 1, 0
- superpathway of ergosterol biosynthesis I: 1, 0
- Limonene and pinene degradation: 1, 0
- Biosynthesis of ansamycins: 1, 0
- colanic acid building blocks biosynthesis: 1, 0
- long-chain fatty acid activation: 1, 0
- Fatty Acid Degradation: 1, 0
- N-Glycan biosynthesis: 1, 0
- Ether lipid metabolism: 1, 0
- Glycosphingolipid biosynthesis - ganglio series: 1, 0
- Penicillin and cephalosporin biosynthesis: 1, 0
- UREA CYCLE: 1, 0
- vancomycin resistance I: 1, 0
- Biosynthesis of unsaturated fatty acids: 1, 0
- heptadecane biosynthesis: 1, 0
- 9-decynoate biosynthesis: 1, 0
- superpathway of cytosolic glycolysis (plants), pyruvate dehydrogenase and TCA cycle: 1, 0
- superpathway of fatty acid biosynthesis II (plant): 1, 0
- palmitate biosynthesis I (animals and fungi): 1, 0
- superpathway of methylglyoxal degradation: 1, 0
- superpathway of phospholipid biosynthesis I (bacteria): 1, 0
- Flavone and flavonol biosynthesis: 1, 0
- Drug metabolism - cytochrome P450: 1, 0
- Fluorobenzoate degradation: 1, 0
- ketogluconate metabolism: 1, 0
- ATP biosynthesis: 1, 0
- L-leucine degradation I: 1, 0

Biomass reaction Biomass_Bacteria: 54.613 H2O + 59.98 ATP + 0.001787 NAD + 4.5e-05 NADH + 0.000335 NADPH + 0.000112 NADP + 0.000168 CoA + 0.01128 NH3 + 0.000223 FAD + 0.000223 Pyridoxal phosphate + 0.000223 S-Adenosyl-L-methionine + 0.000279 Acetyl-CoA + 0.2557 L-Glutamate + 0.000223 Heme + 0.003008 Mn2+ + 0.5953 Glycine + 0.003008 Zn2+ + 0.4991 L-Alanine + 0.2091 GTP + 0.3334 L-Lysine + 0.2342 L-Aspartate + 0.000223 GSH + 0.00376 Sulfate + 0.2874 L-Arginine + 0.1298 CTP + 0.2557 L-Glutamine + 0.2097 L-Serine + 0.000223 TPP + 0.003008 Cu2+ + 0.1493 L-Methionine + 0.1401 UTP + 0.004512 Ca2+ + 0.05523 L-Tryptophan + 0.18 L-Phenylalanine + 0.134 L-Tyrosine + 3.1e-05 Malonyl-CoA + 9.8e-05 Succinyl-CoA + 0.08899 L-Cysteine + 0.000223 Tetrahydrofolate + 0.004512 Cl- + 0.4378 L-Leucine + 0.02481 dATP + 0.03327 Putrescine + 0.0921 L-Histidine + 0.000223 5-10-Methylenetetrahydrofolate + 0.2148 L-Proline + 0.2342 L-Asparagine + 0.003008 Co2+ + 0.4119 L-Valine + 0.2465 L-Threonine + 0.000223 10-Formyltetrahydrofolate + 0.000223 Chorismate + 0.000223 Riboflavin + 0.02561 dGTP + 0.007519 Mg + 0.006744 Spermidine + 0.2823 L-Isoleucine + 0.000223 5-Methyltetrahydrofolate + 0.02561 dCTP + 0.02481 TTP + 0.000223 Siroheme + 5.5e-05 Bactoprenyl diphosphate + 0.006767 Fe2+ + 0.006767 fe3 + 0.001345 two linked disacharide tripeptide murein units (uncrosslinked, middle of chain) + 0.000605 two disacharide linked murein units, tripeptide crosslinked tetrapeptide (A2pm->D-ala) (middle of chain) + 0.005381 two linked disacharide tetrapeptide murein units (uncrosslinked, middle of chain) + 0.005448 two disacharide linked murein units, tetrapeptide corsslinked tetrapeptide (A2pm->D-ala) (middle of chain) + 0.000673 three disacharide linked murein units (tetrapeptide crosslinked tetrapeptide (A2pm->D-ala) & tetrapeptide corsslinked tetrapeptide (A2pm->D-ala)) (middle of chain) => 59.81 ADP + 58.8062 Phosphate + 0.7498 PPi + 59.81 H+ + Biomass